Hydrogen sulfide biosynthesis in Nocardia fluminea

Class: Sulfur metabolism. Proteins placed by automatic annotation (unreviewed entries).

Sub-pathway: sulfite from sulfate
Step 1 of 3: sulfate adenylyltransferase (EC 2.7.7.4); adenylyl-sulfate kinase (EC 2.7.1.25). Genes: cysC (ATK86_7028, A0A2N3VLN8)
  sulfate + ATP + H(+) = adenosine 5'-phosphosulfate + diphosphate [RHEA:18133]
  adenosine 5'-phosphosulfate + ATP = 3'-phosphoadenylyl sulfate + ADP + H(+) [RHEA:24152]
